Cell cycle - yeast - Ogataea parapolymorpha
KEGG pathway opa04111
Organism: Ogataea parapolymorpha (Eukaryotes > Fungi > Ascomycetes > Pichiomycetes)
Derived from the reference map by orthology, which does not show that the pathway is active here.
Class: Cellular Processes > Cell growth and death

Mitotic cell cycle progression is accomplished through a reproducible sequence of events, DNA replication (S phase) and mitosis (M phase) separated temporally by gaps (G1 and G2 phases). G1, S, and G2 phases are collectively known as interphase. In yeast Cdc28 is the catalytic subunit of the cyclin-dependent kinase (CDK). At G1 phase Cdc28 associates with G1-cyclins Cln1 to Cln3, while B-type cyclins Clb1 to Clb6 regulate Cdc28 during S, G2, and M phases. Cln3/Cdc28 activity is required for cells to pass through 'start', the commitment point in G1. When Cln3/Cdc28 accumulates more than a certain threshold, SBF (Swi4/Swi6) and MBF (Mbp1/Swi6) are activated, promoting transcription of Cln1, Cln2, and other genes required for S-phase progression. Cln1 and Cln2 interacting with Cdc28 promote activation of B-type cyclin associated CDK, which drives DNA replication and entry into mitosis. Specifically, Cdc28 association with Clb2 and Clb1 promotes entry into mitosis. Cells suffering from DNA damage, spindle misorientation, or spindle assembly defect do not undergo the metaphase-anaphase transition for chromosome segregation and fail to exit from mitosis. The spindle assembly checkpoint activates Mad2, which in turn prevents chromosome segregation by inhibiting degradation of the securin Pds1. Moreover, Pds1 is phosphorylated and stabilized in response to DNA damage in a Chk1-dependent manner. The spindle checkpoint is also involved in the Cdc14 release from the nucleolus. Cdc14 dephosphorylates Swi5, Sic1, and Cdh1, leading to inhibition of Cdc28 and degradation of cyclin required for mitotic exit.

Interactions and regulation (reference wiring, genes placed by orthology):
- HPODL_04358 [MAD1] dissociates from the complex of HPODL_03631 [MAD2]/HPODL_02413 [MAD2] + HPODL_00284 [CDC20].
- The complex of HPODL_03631 [MAD2]/HPODL_02413 [MAD2] + HPODL_00284 [CDC20] activates the complex of HPODL_03631 [MAD2]/HPODL_02413 [MAD2] + HPODL_00284 [CDC20] + HPODL_00079 [BUB3].
- The complex of HPODL_03631 [MAD2]/HPODL_02413 [MAD2] + HPODL_00284 [CDC20] + HPODL_00079 [BUB3] inhibits the complex of HPODL_01718 [APC1] group (HPODL_01718 [APC1], HPODL_05004 [APC2], HPODL_03091 [APC3], HPODL_03111 [APC4], HPODL_03133 [APC5], HPODL_00110 [APC6], HPODL_02560 [APC8], HPODL_04812 [APC10], HPODL_02810 [APC11]) + HPODL_00284 [CDC20].
- The complex of HPODL_01718 [APC1] group + HPODL_00284 [CDC20] inhibits HPODL_03132 [CDH1] by ubiquitination.
- The complex of HPODL_00259 [DDC1] + HPODL_00305 [HRAD1] binds HPODL_04046 [HRAD17].
- The complex of HPODL_00259 [DDC1] + HPODL_00305 [HRAD1] activates HPODL_03100 [MEC1].
- HPODL_04046 [HRAD17] activates HPODL_03100 [MEC1].
- HPODL_04904 [MCM1] binds HPODL_02118 [YOX1].
- HPODL_01048 [ERK]/HPODL_02924 [ERK] activates HPODL_05300 [FAR1] by phosphorylation.
- HPODL_05300 [FAR1] inhibits HPODL_02864 [CDC28].
- HPODL_02864 [CDC28] inhibits HPODL_03925 [WHI5] by phosphorylation.
- HPODL_03925 [WHI5] inhibits HPODL_04058 [MBP1]/HPODL_04781 [MBP1].
- The complex of HPODL_00458 [SKP1] group (HPODL_00458 [SKP1], HPODL_00394 [CUL1], HPODL_04768 [CUL1], HPODL_05342 [RBX1]) + HPODL_03409 [CDC4] inhibits HPODL_05300 [FAR1] and HPODL_01313 [CDC6] by ubiquitination.
- HPODL_01313 [CDC6] binds HPODL_01596 [ORC1] group (HPODL_01596 [ORC1], HPODL_00033 [ORC2], HPODL_01482 [ORC3], HPODL_01179 [ORC4], HPODL_00330 [ORC5], HPODL_02905 [ORC6]).
- HPODL_01596 [ORC1] group binds HPODL_03794 [MCM5] group (HPODL_03794 [MCM5], HPODL_01197 [MCM7], HPODL_00647 [MCM4], HPODL_03181 [MCM2], HPODL_04438 [MCM3], HPODL_04666 [MCM6]).
- The complex of HPODL_00965 [BUB1] + HPODL_00079 [BUB3] activates HPODL_00284 [CDC20] by phosphorylation.
- HPODL_00079 [BUB3] activates the complex of HPODL_03631 [MAD2]/HPODL_02413 [MAD2] + HPODL_00284 [CDC20] + HPODL_00079 [BUB3].
- The complex of HPODL_00412 [LCD1] + HPODL_03100 [MEC1] activates HPODL_02495 [RAD9], HPODL_03533 [RAD53] and HPODL_02468 [CHEK1] by phosphorylation.
- HPODL_02495 [RAD9] activates HPODL_03533 [RAD53].
- HPODL_02495 [RAD9] indirectly activates HPODL_02468 [CHEK1].
- HPODL_03533 [RAD53] activates HPODL_01729 [CHEK2] by phosphorylation.
- HPODL_01729 [CHEK2] inhibits HPODL_00388 [RFX1_2_3], HPODL_03190 [SSN6] and HPODL_01183 [TUP1].
- HPODL_02864 [CDC28] acts indirectly on the complex of HPODL_01885 [PHO85] + HPODL_03144 [PCL1]/HPODL_02505 [PCL2_9].
- HPODL_02864 [CDC28] inhibits HPODL_03925 [WHI5] by phosphorylation.
- HPODL_02864 [CDC28] activates HPODL_01313 [CDC6] by phosphorylation.
- HPODL_01897 [MIH1] activates HPODL_02864 [CDC28] by dephosphorylation.
- HPODL_03101 [CKS1] binds HPODL_02864 [CDC28].
- HPODL_00833 [ESP1] inhibits the complex of HPODL_01303 [SMC3] + HPODL_02979 [SMC1] + HPODL_01664 [SCC1] + HPODL_04847 [STAG1_2].
- HPODL_00833 [ESP1] activates HPODL_03843 [SLK19].
- HPODL_03843 [SLK19] inhibits the complex of HPODL_01291 [PPP2R2] + HPODL_05339 [PPP2R1]/HPODL_04772 [PPP2C].
- HPODL_04492 [CDC5] inhibits HPODL_01471 [BUB2] by phosphorylation.
- HPODL_01471 [BUB2] inhibits HPODL_01595 [TEM1].
- HPODL_00294 [LTE1] activates HPODL_01595 [TEM1].
- HPODL_00089 [PHO81] inhibits the complex of HPODL_01885 [PHO85] + HPODL_02121 [PHO80].
- HPODL_00089 [PHO81] is linked to Orthophosphate (relation type not given).
- HPODL_00535 [CDC45] binds HPODL_03794 [MCM5] group.
- The complex of HPODL_04950 [DBF4] + HPODL_03220 [CDC7] activates HPODL_03794 [MCM5] group by phosphorylation.
- The complex of HPODL_01718 [APC1] group + HPODL_03132 [CDH1] inhibits HPODL_04492 [CDC5] and HPODL_03336 [CLB2] by ubiquitination.
- The complex of HPODL_01537 [DBF2] + HPODL_02692 [MOB1] activates HPODL_00031 [CDC14] by phosphorylation.
- HPODL_00031 [CDC14] activates HPODL_03132 [CDH1] by dephosphorylation.

Genes:
- HPODL_02864: Cyclin-dependent kinase 1 [K04563; EC 2.7.11.22]
- HPODL_04058: Regulatory protein SWI4 [K06647]
- HPODL_04781: Transcription factor MBP1 [K06647]
- HPODL_01313: Cell division control protein 18 [K02213]
- HPODL_01596: Largest subunit of the origin recognition complex [K02603]
- HPODL_00033: hypothetical protein [K02604]
- HPODL_01482: hypothetical protein [K02605]
- HPODL_01179: Origin recognition complex subunit 4 [K02606]
- HPODL_00330: Origin recognition complex subunit 5 [K02607]
- HPODL_02905: hypothetical protein [K02608]
- HPODL_03181: DNA replication licensing factor MCM2 [K02540; EC 5.6.2.3]
- HPODL_04438: DNA replication licensing factor mcm3 [K02541; EC 5.6.2.3]
- HPODL_00647: DNA replication licensing factor MCM4 [K02212; EC 5.6.2.3]
- HPODL_03794: DNA replication licensing factor mcm5 [K02209; EC 5.6.2.3]
- HPODL_04666: DNA replication licensing factor mcm6 [K02542; EC 5.6.2.3]
- HPODL_01197: DNA replication licensing factor MCM7 [K02210; EC 5.6.2.3]
- HPODL_03220: DDK (Dbf4-dependent kinase) catalytic subunit [K02214; EC 2.7.11.1]
- HPODL_04950: Protein DBF4 [K02309]
- HPODL_00535: DNA replication initiation factor [K06628]
- HPODL_04904: putative SRF-type transcription factor (Umc1) [K12412]
- HPODL_02118: hypothetical protein [K12411]
- HPODL_03925: hypothetical protein [K12413]
- HPODL_01048: Mitogen-activated protein kinase [K04371; EC 2.7.11.24]
- HPODL_02924: Mitogen-activated protein kinase [K04371; EC 2.7.11.24]
- HPODL_05300: hypothetical protein [K06652]
- HPODL_01718: hypothetical protein [K03348]
- HPODL_05004: Anaphase-promoting complex subunit 2 [K03349]
- HPODL_03091: Subunit of the Anaphase-Promoting Complex/Cyclosome (APC/C) [K03350]
- HPODL_03111: hypothetical protein [K03351]
- HPODL_03133: Anaphase-promoting complex subunit 5 [K03352]
- HPODL_00110: anaphase-promoting complex component [K03353]
- HPODL_02560: Subunit of the anaphase-promoting complex/cyclosome (APC/C) [K03355]
- HPODL_04812: Anaphase-promoting complex subunit 10 [K03357]
- HPODL_02810: Anaphase-promoting complex subunit 11 [K03358]
- HPODL_00284: WD repeat-containing protein slp1 [K03363]
- HPODL_00458: Suppressor of kinetochore protein 1 [K03094]
- HPODL_00394: hypothetical protein [K03347]
- HPODL_04768: Cullin [K03347]
- HPODL_05342: hypothetical protein [K03868; EC 2.3.2.32]
- HPODL_02655: F-box protein component of the SCF ubiquitin-ligase complex [K03360]
- HPODL_03409: Cell division control protein 4 [K03361]
- HPODL_03144: Cyclin [K06656]
- HPODL_02505: PHO85 cyclin-2 [K06657]
- HPODL_01885: Negative regulator of the PHO system [K06655; EC 2.7.11.22]
- HPODL_00089: Ankyrin repeat protein nuc-2 [K06653]
- HPODL_02121: Cyclin [K06654]
- HPODL_05037: Regulatory protein PHO2 [K02646]
- HPODL_04226: G2/mitotic-specific cyclin-4 [K06659]
- HPODL_03363: G2/mitotic-specific cyclin-4 [K06659]
- HPODL_04358: Spindle assembly checkpoint component MAD1 [K06679]
- HPODL_03631: hypothetical protein [K02537]
- HPODL_02413: mitotic spindle checkpoint component mad2 [K02537]
- HPODL_00965: checkpoint serine/threonine-protein kinase [K02178; EC 2.7.11.1]
- HPODL_00079: hypothetical protein [K02180]
- HPODL_02468: Serine/threonine kinase and DNA damage checkpoint effector [K02216; EC 2.7.11.1]
- HPODL_00833: separase [K02365; EC 3.4.22.49]
- HPODL_03843: Myosin-13, skeletal muscle, extraocular [K12575]
- HPODL_01291: Protein phosphatase PP2A regulatory subunit B [K04354]
- HPODL_04772: Serine/threonine-protein phosphatase PP2A-2 catalytic subunit [K04382; EC 3.1.3.16]
- HPODL_05339: Protein phosphatase PP2A regulatory subunit A [K03456]
- HPODL_04492: cell cycle serine/threonine-protein kinase CDC5/MSD2 [K06660; EC 2.7.11.21]
- HPODL_01471: Mitotic exit network regulator, forms GTPase-activating Bfa1p-Bub2p complex [K02179]
- HPODL_00294: Guanine nucleotide exchange factor LTE1 [K06681]
- HPODL_01595: Septum-promoting GTP-binding protein 1 [K06682]
- HPODL_01537: Cell cycle protein kinase DBF2 [K06684; EC 2.7.11.-]
- HPODL_02692: maintenance of ploidy protein mob1 [K06685]
- HPODL_00031: Tyrosine-protein phosphatase [K06639; EC 3.1.3.16, 3.1.3.48]
- HPODL_03132: WD repeat-containing protein srw1 [K03364]
- HPODL_03336: G2/mitotic-specific cyclin CYB1 [K23469]
- HPODL_01897: hypothetical protein [K02555; EC 3.1.3.48]
- HPODL_03101: Cyclin-dependent kinases regulatory subunit [K02219]
- HPODL_00475: E3 ubiquitin ligase complex SCF subunit sconB [K10259]
- HPODL_01720: putative secreted protein [K02515; EC 2.7.11.-]
- HPODL_03102: protein arginine N-methyltransferase 5 [K02516; EC 2.1.1.320]
- HPODL_01605: Protein kinase involved in bud growth and assembly of the septin ring [K06668; EC 2.7.11.-]
- HPODL_00259: hypothetical protein [K06663]
- HPODL_00305: hypothetical protein [K02830; EC 3.1.11.2]
- HPODL_04046: Checkpoint protein RAD24 [K06662]
- HPODL_03100: hypothetical protein [K02543]
- HPODL_00412: hypothetical protein [K12578]
- HPODL_02495: hypothetical protein [K06661]
- HPODL_03533: ser/thr/tyr protein kinase RAD53 [K02831; EC 2.7.11.-]
- HPODL_01729: Cell-cycle checkpoint serine-threonine kinase [K06641; EC 2.7.11.1]
- HPODL_00388: hypothetical protein [K09173]
- HPODL_03190: General transcriptional co-repressor, acts together with Tup1p [K06665]
- HPODL_01183: Transcriptional repressor TUP1 [K06666]
- HPODL_02979: putative chromosomal ATPase [K06636]
- HPODL_01303: Structural maintenance of chromosomes protein 3 [K06669]
- HPODL_01664: Cohesin subunit rad21 [K06670]
- HPODL_04847: Cohesin subunit SCC3 [K06671]
- HPODL_03384: Sister chromatid cohesion protein 2 [K06672]
- HPODL_00682: Structural maintenance of chromosomes protein 2 [K06674]
- HPODL_03903: putative condensin complex subunit [K06675]
- HPODL_02441: Condensin complex subunit 2 [K06676]
- HPODL_04131: Condensin complex subunit 1 [K06677]
- HPODL_04407: Condensin complex subunit 3 [K06678]
